Insulin resistance - Eumetopias jubatus (Steller sea lion)
KEGG pathway eju04931
Organism: Eumetopias jubatus (Steller sea lion) (Eukaryotes > Animals > Mammals > Carnivora)
Genes are placed on KEGG's reference pathway by orthology. The organism may not use every step.
Class: Human Diseases > Endocrine and metabolic disease

## Interactions and regulation (reference wiring, genes placed by orthology)
- PTPN1 group (PTPN1, PTPN11, PTPRF, 114213370 [PTPN11]) inhibits INSR.
- PTPN1 group inhibits IRS1 by dephosphorylation.
- INSR activates IRS1 by phosphorylation.
- IRS1 activates PIK3CB group (PIK3CB, PIK3CA, PIK3CD, PIK3R3, PIK3R1, PIK3R2).
- PIK3CB group activates PRKCZ.
- INS indirectly activates RPS6KA6 group (RPS6KA6, RPS6KA2, RPS6KA1, RPS6KA3).
- INS activates INSR.
- RPS6KA6 group activates PPP1CB group (PPP1CB, PPP1CC, PPP1CA, PPP1R3B, PPP1R3D, PPP1R3C, PPP1R3A, PPP1R3E) by phosphorylation.
- PPP1CB group activates GYS1/GYS2 by dephosphorylation.
- GYS1/GYS2 activates Starch.
- PRKCB/114202995 [PRKCB]/114202996 [PRKCB] inhibits INSR by phosphorylation.
- MTOR activates RPS6KB1/RPS6KB2 by phosphorylation.
- RPS6KB1/RPS6KB2 inhibits IRS1 by phosphorylation.
- GSK3B inhibits GYS1/GYS2 by phosphorylation.
- TRIB3 inhibits AKT2 group (AKT2, AKT1, AKT3, 114203265 [AKT]).
- PRKAA1 group (PRKAA1, PRKAA2, PRKAB2, PRKAB1, PRKAG2, PRKAG3, PRKAG1, 114203348 [PRKAB]) inhibits ACACB by phosphorylation.
- Malonyl-CoA inhibits CPT1B.
- N-Acylsphingosine activates PRKCQ group (PRKCQ, PRKCB, PRKCD, 114202995 [PRKCB], 114202996 [PRKCB]) and PTPA.
- PRKCQ group inhibits IRS1 by phosphorylation.
- PTPA inhibits AKT2 group by dephosphorylation.
- INS indirectly activates NR1H3/NR1H2 and SREBF1.
- INSR activates IRS2 by phosphorylation.
- IRS1 activates PIK3CB group.
- IRS2 activates PIK3CB group.
- NR1H3/NR1H2 indirectly activates SREBF1.
- SREBF1 induces expression of ACACB.
- PPP1CB group indirectly inhibits PYGL/PYGM/PYGB by dephosphorylation.
- PYGL/PYGM/PYGB indirectly activates D-Glucose.
- D-Fructose acts indirectly on PPARGC1B.
- D-Fructose indirectly activates MLX/MLXIPL/MLXIP.
- PPARGC1B activates SREBF1 and MLX/MLXIPL/MLXIP.
- MLX/MLXIPL/MLXIP induces expression of ACACB.
- D-Glucose acts indirectly on PTPA.
- PTPA activates MLX/MLXIPL/MLXIP by dephosphorylation.
- PPARGC1A activates PPARA.
- PPARA activates TRIB3.
- FOXO1 induces expression of PCK1/PCK2 and G6PC3/G6PC1/G6PC2.
- G6PC3/G6PC1/G6PC2 indirectly activates D-Glucose.
- PCK1/PCK2 indirectly activates D-Glucose.
- Malonyl-CoA inhibits CPT1A.
- Diacylglycerol activates PRKCE and IKBKB.
- PRKCE activates MAPK9/MAPK8/MAPK10.
- PRKCE inhibits INSR by phosphorylation.
- MAPK9/MAPK8/MAPK10 inhibits IRS2 by phosphorylation.
- INSR activates OGT by phosphorylation.
- IRS1 activates PIK3CB group by phosphorylation.
- PIK3CB group activates Phosphatidylinositol-3,4,5-trisphosphate.
- Phosphatidylinositol-3,4,5-trisphosphate activates PDPK1.
- PDPK1 activates AKT2 group by phosphorylation.
- AKT2 group activates NOS3 by phosphorylation.
- AKT2 group inhibits GSK3B and FOXO1 by phosphorylation.
- NOS3 activates Nitric oxide.
- GYS1/GYS2 glycosylates OGT.
- GYS1/GYS2 activates (Gal)3 (GlcNAc)4 (Man)3.
- OGT inhibits IRS1, PIK3CB group, PDPK1 and AKT2 group by glycosylation.
- OGT glycosylates NOS3, GSK3B, NR1H3/NR1H2 and MLX/MLXIPL/MLXIP.
- PTEN/114210281 [PTEN] inhibits Phosphatidylinositol-3,4,5-trisphosphate by dephosphorylation.
- OGA indirectly inhibits OGT.
- IL6 indirectly activates STAT3.
- STAT3 induces expression of SOCS3.
- SOCS3 indirectly inhibits IRS1.
- Nitric oxide inhibits IRS1.
- TNF activates TNFRSF1A.
- TNFRSF1A indirectly activates MAPK9/MAPK8/MAPK10 and IKBKB.
- IKBKB phosphorylates NFKBIA.
- IKBKB inhibits IRS1 by phosphorylation.
- NFKBIA dissociates from NFKB1/RELA.
- NFKB1/RELA indirectly activates NOS3.
- NFKB1/RELA induces expression of IL6 and TNF.
- NOS3 indirectly activates Nitric oxide.
- MAPK9/MAPK8/MAPK10 inhibits IRS1 by phosphorylation.
- SOCS3 acts indirectly on SREBF1.
- SOCS3 inhibits IRS1 and IRS2.
- SREBF1 indirectly inhibits IRS2.
- IKBKB inhibits IRS2 by phosphorylation.
- OGT glycosylates CRTC2 and FOXO1.
- CRTC2 activates CREB1 group (CREB1, CREB3L4, CREB3L2, CREB3L1, CREB3, CREB3L3, CREB5).
- CREB1 group indirectly activates PPARGC1A.
- PPARGC1A activates OGT.

## Genes
- PYGL (114212728): glycogen phosphorylase, liver form isoform X1 [K00688; EC 2.4.1.1]
- PYGM (114220481): glycogen phosphorylase, muscle form [K00688; EC 2.4.1.1]
- PYGB (114224509): glycogen phosphorylase, brain form isoform X1 [K00688; EC 2.4.1.1]
- GYS1 (114199538): glycogen [starch] synthase, muscle [K00693; EC 2.4.1.11]
- GYS2 (114216642): glycogen [starch] synthase, liver isoform X1 [K00693; EC 2.4.1.11]
- GFPT2 (114201219): glutamine--fructose-6-phosphate aminotransferase [isomerizing] 2 [K00820; EC 2.6.1.16]
- GFPT1 (114218928): glutamine--fructose-6-phosphate aminotransferase [isomerizing] 1 [K00820; EC 2.6.1.16]
- PIK3CB (114205617): phosphatidylinositol 4,5-bisphosphate 3-kinase catalytic subunit beta isoform isoform X1 [K00922; EC 2.7.1.153]
- PIK3CA (114206954): phosphatidylinositol 4,5-bisphosphate 3-kinase catalytic subunit alpha isoform [K00922; EC 2.7.1.153]
- PIK3CD (114213130): phosphatidylinositol 4,5-bisphosphate 3-kinase catalytic subunit delta isoform isoform X1 [K00922; EC 2.7.1.153]
- G6PC3 (114200576): glucose-6-phosphatase 3 isoform X1 [K01084; EC 3.1.3.9]
- G6PC1 (114201342): glucose-6-phosphatase isoform X1 [K01084; EC 3.1.3.9]
- G6PC2 (114222728): glucose-6-phosphatase 2 [K01084; EC 3.1.3.9]
- PTEN (114210280): phosphatidylinositol 3,4,5-trisphosphate 3-phosphatase and dual-specificity protein phosphatase PTEN [K01110; EC 3.1.3.16, 3.1.3.48, 3.1.3.67]
- 114210281: phosphatidylinositol 3,4,5-trisphosphate 3-phosphatase and dual-specificity protein phosphatase PTEN-like [K01110; EC 3.1.3.16, 3.1.3.48, 3.1.3.67]
- PCK1 (114197938): phosphoenolpyruvate carboxykinase, cytosolic [GTP] isoform X1 [K01596; EC 4.1.1.32]
- PCK2 (114217895): phosphoenolpyruvate carboxykinase [GTP], mitochondrial isoform X1 [K01596; EC 4.1.1.32]
- ACACB (114219120): acetyl-CoA carboxylase 2 isoform X1 [K01946; EC 6.4.1.2, 6.3.4.14, 2.1.3.15]
- NFKB1 (114199341): nuclear factor NF-kappa-B p105 subunit isoform X1 [K02580]
- PIK3R3 (114224308): phosphatidylinositol 3-kinase regulatory subunit gamma [K02649]
- PIK3R1 (114224631): phosphatidylinositol 3-kinase regulatory subunit alpha isoform X1 [K02649]
- PIK3R2 (114226659): phosphatidylinositol 3-kinase regulatory subunit beta [K02649]
- GSK3B (114214730): glycogen synthase kinase-3 beta isoform X1 [K03083; EC 2.7.11.26]
- TNF (114222242): tumor necrosis factor [K03156]
- TNFRSF1A (114222480): tumor necrosis factor receptor superfamily member 1A [K03158]
- RPS6KA6 (114207504): ribosomal protein S6 kinase alpha-6 [K04373; EC 2.7.11.1]
- RPS6KA2 (114209210): ribosomal protein S6 kinase alpha-2 isoform X1 [K04373; EC 2.7.11.1]
- RPS6KA1 (114216916): ribosomal protein S6 kinase alpha-1 isoform X1 [K04373; EC 2.7.11.1]
- RPS6KA3 (114223592): ribosomal protein S6 kinase alpha-3 isoform X1 [K04373; EC 2.7.11.1]
- MAPK9 (114201201): mitogen-activated protein kinase 9 isoform X1 [K04440; EC 2.7.11.24]
- MAPK8 (114205461): mitogen-activated protein kinase 8 isoform X1 [K04440; EC 2.7.11.24]
- MAPK10 (114224898): mitogen-activated protein kinase 10 isoform X1 [K04440; EC 2.7.11.24]
- 114203265: RAC-beta serine/threonine-protein kinase [K04456; EC 2.7.11.1]
- AKT2 (114203268): RAC-beta serine/threonine-protein kinase [K04456; EC 2.7.11.1]
- AKT1 (114206518): RAC-alpha serine/threonine-protein kinase isoform X1 [K04456; EC 2.7.11.1]
- AKT3 (114215523): RAC-gamma serine/threonine-protein kinase isoform X1 [K04456; EC 2.7.11.1]
- INS (114220406): insulin [K04526]
- INSR (114200877): insulin receptor isoform X1 [K04527; EC 2.7.10.1]
- RPS6KB1 (114213794): ribosomal protein S6 kinase beta-1 [K04688; EC 2.7.11.1]
- RPS6KB2 (114220439): ribosomal protein S6 kinase beta-2 isoform X1 [K04688; EC 2.7.11.1]
- STAT3 (114201341): signal transducer and activator of transcription 3 isoform X1 [K04692]
- SOCS3 (114216216): suppressor of cytokine signaling 3 [K04696]
- NFKBIA (114217931): NF-kappa-B inhibitor alpha isoform X1 [K04734]
- RELA (114220346): transcription factor p65 [K04735]
- IL6 (114221211): interleukin-6 isoform X1 [K05405]
- PTPRF (114224307): receptor-type tyrosine-protein phosphatase F isoform X1 [K05695; EC 3.1.3.48]
- PTPN1 (114225510): tyrosine-protein phosphatase non-receptor type 1 isoform X1 [K05696; EC 3.1.3.48]
- CREB1 (114215964): cyclic AMP-responsive element-binding protein 1 isoform X1 [K05870]
- PRKCD (114225007): protein kinase C delta type isoform X1 [K06068; EC 2.7.11.13]
- CD36 (114221839): platelet glycoprotein 4 [K06259]
- PPP1CB (114205825): serine/threonine-protein phosphatase PP1-beta catalytic subunit [K06269; EC 3.1.3.16]
- PPP1CC (114219135): serine/threonine-protein phosphatase PP1-gamma catalytic subunit isoform X1 [K06269; EC 3.1.3.16]
- PPP1CA (114220523): serine/threonine-protein phosphatase PP1-alpha catalytic subunit [K06269; EC 3.1.3.16]
- PDPK1 (114215744): 3-phosphoinositide-dependent protein kinase 1 [K06276; EC 2.7.11.1]
- IRS2 (114196636): insulin receptor substrate 2 [K07187]
- PPP1R3B (114196777): protein phosphatase 1 regulatory subunit 3B isoform X1 [K07189]
- PPP1R3D (114197931): protein phosphatase 1 regulatory subunit 3D [K07189]
- PPP1R3C (114205331): protein phosphatase 1 regulatory subunit 3C [K07189]
- PPP1R3A (114210563): protein phosphatase 1 regulatory subunit 3A [K07189]
- PPP1R3E (114217978): protein phosphatase 1 regulatory subunit 3E [K07189]
- SLC2A4 (114225368): solute carrier family 2, facilitated glucose transporter member 4 [K07191]
- SREBF1 (114198206): sterol regulatory element-binding protein 1 isoform X1 [K07197]
- PRKAA1 (114204800): 5'-AMP-activated protein kinase catalytic subunit alpha-1 isoform X1 [K07198; EC 2.7.11.31]
- PRKAA2 (114212116): 5'-AMP-activated protein kinase catalytic subunit alpha-2 [K07198; EC 2.7.11.31]
- PRKAB2 (114203347): 5'-AMP-activated protein kinase, regulatory beta subunit [K07199]
- 114203348: 5'-AMP-activated protein kinase, regulatory beta subunit [K07199]
- PRKAB1 (114219011): 5'-AMP-activated protein kinase subunit beta-1 [K07199]
- PRKAG2 (114197984): 5'-AMP-activated protein kinase subunit gamma-2 isoform X1 [K07200]
- PRKAG3 (114200181): 5'-AMP-activated protein kinase subunit gamma-3 [K07200]
- PRKAG1 (114225812): 5'-AMP-activated protein kinase subunit gamma-1 isoform X1 [K07200]
- FOXO1 (114210547): forkhead box protein O1 [K07201]
- PPARGC1A (114197341): peroxisome proliferator-activated receptor gamma coactivator 1-alpha isoform X1 [K07202]
- MTOR (114213180): serine/threonine-protein kinase mTOR isoform X1 [K07203; EC 2.7.11.1]
- IKBKB (114224851): inhibitor of nuclear factor kappa-B kinase subunit beta isoform X1 [K07209; EC 2.7.11.10]
- 114213370: LOW QUALITY PROTEIN: tyrosine-protein phosphatase non-receptor type 11-like [K07293; EC 3.1.3.48]
- PTPN11 (114219111): tyrosine-protein phosphatase non-receptor type 11 isoform X1 [K07293; EC 3.1.3.48]
- PPARA (114218347): peroxisome proliferator-activated receptor alpha [K07294]
- SLC2A1 (114224204): solute carrier family 2, facilitated glucose transporter member 1 [K07299]
- SLC2A2 (114207055): solute carrier family 2, facilitated glucose transporter member 2 isoform X1 [K07593]
- NR1H2 (114199560): liver X receptor beta [K08535]
- NR1H3 (114215361): liver X receptor alpha [K08536]
- SLC27A1 (114196467): solute carrier family 27 (fatty acid transporter), member 1/4 [K08745; EC 6.2.1.-]
- SLC27A4 (114212822): solute carrier family 27 (fatty acid transporter), member 1/4 [K08745; EC 6.2.1.-]
- SLC27A2 (114206446): very long-chain acyl-CoA synthetase [K08746; EC 6.2.1.-, 6.2.1.3]
- SLC27A5 (114200965): bile acyl-CoA synthetase [K08748; EC 6.2.1.7]
- SLC27A6 (114209615): solute carrier family 27 (fatty acid transporter), member 6 [K08749]
- CPT1A (114220165): carnitine O-palmitoyltransferase 1, liver isoform isoform X1 [K08765; EC 2.3.1.21]
- SLC27A3 (114198575): solute carrier family 27 (fatty acid transporter), member 3 [K08772; EC 6.2.1.-]
- CREB5 (114221152): cyclic AMP-responsive element-binding protein 5 isoform X1 [K09047]
- CREB3L4 (114198708): cyclic AMP-responsive element-binding protein 3-like protein 4 isoform X1 [K09048]
- CREB3L2 (114211711): cyclic AMP-responsive element-binding protein 3-like protein 2 isoform X1 [K09048]
- CREB3L1 (114215177): cyclic AMP-responsive element-binding protein 3-like protein 1 [K09048]
- CREB3 (114218277): cyclic AMP-responsive element-binding protein 3 [K09048]
- CREB3L3 (114226347): cyclic AMP-responsive element-binding protein 3-like protein 3 isoform X1 [K09048]
- MLX (114201358): MAX-like protein X [K09113]
- MLXIPL (114214504): MAX-like protein X [K09113]
- MLXIP (114219081): MAX-like protein X [K09113]
- OGT (114202321): UDP-N-acetylglucosamine--peptide N-acetylglucosaminyltransferase 110 kDa subunit isoform X1 [K09667; EC 2.4.1.255]
- AGT (114210362): angiotensinogen [K09821]
- NOS3 (114198019): nitric oxide synthase, endothelial isoform X1 [K13242; EC 1.14.13.39]
- OGA (114205483): protein O-GlcNAcase [K15719; EC 3.2.1.169, 2.3.1.48]
- IRS1 (114210848): insulin receptor substrate 1 [K16172]
- CRTC2 (114198645): CREB-regulated transcription coactivator 2 isoform X1 [K16333]
- PTPA (114212927): serine\/threonine-protein phosphatase 2A activator isoform X1 [K17605]
- TBC1D4 (114211505): TBC1 domain family member 4 [K17902]
- PPARGC1B (114211886): peroxisome proliferator-activated receptor gamma coactivator 1-beta [K17962]
- PRKCE (114209682): protein kinase C epsilon type isoform X1 [K18050; EC 2.7.11.13]
- PRKCQ (114217693): protein kinase C theta type [K18052; EC 2.7.11.13]
- PRKCZ (114213301): protein kinase C zeta type isoform X1 [K18952; EC 2.7.11.13]
- TRIB3 (114220838): tribbles homolog 3 [K19518]
- CPT1B (114218406): carnitine O-palmitoyltransferase 1, muscle isoform isoform X1 [K19523; EC 2.3.1.21]
- PRKCB (114198767): protein kinase C beta type isoform X1 [K19662; EC 2.7.11.13]
- 114202995: protein kinase C alpha type-like [K19662; EC 2.7.11.13]
- 114202996: protein kinase C alpha type-like [K19662; EC 2.7.11.13]
